Methylamine degradation in Streptomyces tirandamycinicus

Class: One-carbon metabolism. Proteins placed by automatic annotation (unreviewed entries).

Other members. Genes: DDW44_00455 (A0A2S1SM08), DDW44_23975 (A0A2S1SYN7)
